A KEGG organism pathway
Organism: Pichia kudriavzevii (Eukaryotes > Fungi > Ascomycetes > Pichiomycetes)
Derived from the reference map by orthology, which does not show that the pathway is active here.

Reaction sequence 1
1) Pyruvate + Thiamin diphosphate => 2-(alpha-Hydroxyethyl)thiamine diphosphate. Pyruvate + Thiamin diphosphate <=> 2-(alpha-Hydroxyethyl)thiamine diphosphate + CO2 (R00014, EC 1.2.4.1). Catalysed by pyruvate dehydrogenase E1 component subunit alpha: C5L36_0B09180; pyruvate dehydrogenase E1 component subunit beta: C5L36_0B02890.
2) 2-(alpha-Hydroxyethyl)thiamine diphosphate + Enzyme N6-(lipoyl)lysine <=> [Dihydrolipoyllysine-residue acetyltransferase] S-acetyldihydrolipoyllysine + Thiamin diphosphate (R03270, EC 1.2.4.1). Catalysed by pyruvate dehydrogenase E1 component subunit alpha: C5L36_0B09180; pyruvate dehydrogenase E1 component subunit beta: C5L36_0B02890.
3) [Dihydrolipoyllysine-residue acetyltransferase] S-acetyldihydrolipoyllysine <=> Acetyl-CoA + Enzyme N6-(dihydrolipoyl)lysine. Acetyl-CoA + Enzyme N6-(dihydrolipoyl)lysine <=> CoA + [Dihydrolipoyllysine-residue acetyltransferase] S-acetyldihydrolipoyllysine (R02569, EC 2.3.1.12). Catalysed by pyruvate dehydrogenase E2 component (dihydrolipoyllysine-residue acetyltransferase): C5L36_0B12580.
Alternative to steps 1-3: Pyruvate => Acetyl-CoA. Pyruvate + CoA + NAD+ <=> Acetyl-CoA + CO2 + NADH + H+ (R00209, EC 1.2.1.104). Catalysed by pyruvate dehydrogenase E1 component subunit alpha: C5L36_0B09180; pyruvate dehydrogenase E1 component subunit beta: C5L36_0B02890; dihydrolipoyl dehydrogenase: C5L36_0A06300; pyruvate dehydrogenase E2 component (dihydrolipoyllysine-residue acetyltransferase): C5L36_0B12580.
4) Enzyme N6-(dihydrolipoyl)lysine <=> Enzyme N6-(lipoyl)lysine. Enzyme N6-(dihydrolipoyl)lysine + NAD+ <=> Enzyme N6-(lipoyl)lysine + NADH + H+ (R07618, EC 1.8.1.4). Catalysed by dihydrolipoyl dehydrogenase: C5L36_0A06300.

Further reactions
Oxaloacetate <=> (S)-Malate. (S)-Malate + NAD+ <=> Oxaloacetate + NADH + H+ (R00342, EC 1.1.1.37). Catalysed by malate dehydrogenase: C5L36_0E04340, C5L36_0A12710, C5L36_0A07350.
Phosphoenolpyruvate => Pyruvate. ATP + Pyruvate <=> ADP + Phosphoenolpyruvate (R00200, EC 2.7.1.40). Catalysed by pyruvate kinase: C5L36_0A06840.
Acetyl-CoA => Acetate. Acetyl-CoA + H2O <=> CoA + Acetate (R00227, EC 3.1.2.1). Catalysed by acetyl-CoA hydrolase: C5L36_0A09950.
Acetate <=> Acetyl adenylate. ATP + Acetate <=> Diphosphate + Acetyl adenylate (R00316, EC 6.2.1.1). Catalysed by acetyl-CoA synthetase: C5L36_0C05470, C5L36_0C06790.
Acetyl adenylate <=> Acetyl-CoA. Acetyl adenylate + CoA <=> AMP + Acetyl-CoA (R00236, EC 6.2.1.1). Catalysed by acetyl-CoA synthetase: C5L36_0C05470, C5L36_0C06790.
Acetyl-CoA => Acetoacetyl-CoA. 2 Acetyl-CoA <=> CoA + Acetoacetyl-CoA (R00238, EC 2.3.1.9). Catalysed by acetyl-CoA C-acetyltransferase: C5L36_0B09210.
Acetyl-CoA => (R)-2-Hydroxybutane-1,2,4-tricarboxylate. Acetyl-CoA + H2O + 2-Oxoglutarate <=> (R)-2-Hydroxybutane-1,2,4-tricarboxylate + CoA (R00271, EC 2.3.3.14). Catalysed by homocitrate synthase: C5L36_0D05690, C5L36_0C01170.
Acetyl-CoA => (S)-Malate. (S)-Malate + CoA <=> Acetyl-CoA + H2O + Glyoxylate (R00472, EC 2.3.3.9). Catalysed by malate synthase: C5L36_0E02440.
(S)-Malate <=> Pyruvate. (S)-Malate + NAD+ <=> Pyruvate + CO2 + NADH + H+ (R00214, EC 1.1.1.38). Catalysed by malate dehydrogenase (oxaloacetate-decarboxylating): C5L36_0C07320.
Pyruvate => Oxaloacetate. ATP + Pyruvate + HCO3- <=> ADP + Orthophosphate + Oxaloacetate (R00344, EC 6.4.1.1). Catalysed by pyruvate carboxylase: C5L36_0A02450.
Acetyl-CoA => Malonyl-CoA. ATP + Acetyl-CoA + HCO3- <=> ADP + Orthophosphate + Malonyl-CoA (R00742, EC 6.4.1.2). Catalysed by acetyl-CoA carboxylase / biotin carboxylase 1: C5L36_0C09260.
Acetyl-CoA => alpha-Isopropylmalate. alpha-Isopropylmalate + CoA <=> Acetyl-CoA + 3-Methyl-2-oxobutanoic acid + H2O (R01213, EC 2.3.3.13). Catalysed by 2-isopropylmalate synthase: C5L36_0D05520, C5L36_0C01090.
(R)-Lactate => Pyruvate. (R)-Lactate + 2 Ferricytochrome c <=> Pyruvate + 2 Ferrocytochrome c + 2 H+ (R00197, EC 1.1.2.4). Catalysed by D-lactate dehydrogenase (cytochrome): C5L36_0B11920, C5L36_0D06000, C5L36_0C01760.
Pyruvate => (R)-Lactate. Pyruvate + (R)-2-Hydroxyglutarate <=> (R)-Lactate + 2-Oxoglutarate (R11593, EC 1.1.99.40). Catalysed by (R)-2-hydroxyglutarate---pyruvate transhydrogenase: C5L36_0A01180.
Oxaloacetate <=> Phosphoenolpyruvate. ATP + Oxaloacetate <=> ADP + Phosphoenolpyruvate + CO2 (R00341, EC 4.1.1.49). Catalysed by phosphoenolpyruvate carboxykinase (ATP): C5L36_0A03670.
Phosphoenolpyruvate => Pyruvate. Nucleoside triphosphate + Pyruvate <=> NDP + Phosphoenolpyruvate (R02320, EC 2.7.1.40). Catalysed by pyruvate kinase: C5L36_0A06840.
(S)-Malate <=> Fumarate. (S)-Malate <=> Fumarate + H2O (R01082, EC 4.2.1.2). Catalysed by fumarate hydratase, class II: C5L36_0B00710.
(S)-Lactate => Pyruvate. (S)-Lactate + 2 Ferricytochrome c <=> Pyruvate + 2 Ferrocytochrome c + 2 H+ (R00196, EC 1.1.2.3). Catalysed by L-lactate dehydrogenase (cytochrome): C5L36_0B09170, C5L36_0E05650, C5L36_0C03700.
Ethanol <=> Acetaldehyde. Ethanol + NADP+ <=> Acetaldehyde + NADPH + H+ (R00746, EC 1.1.1.2). Catalysed by alcohol dehydrogenase (NADP+): C5L36_0B12280, C5L36_0C00930, C5L36_0B00440, C5L36_0D04320, C5L36_0D04330.
Acetaldehyde <=> Acetate. Acetaldehyde + NAD+ + H2O <=> Acetate + NADH + H+ (R00710, EC 1.2.1.3). Catalysed by aldehyde dehydrogenase (NAD+): C5L36_0C09380, C5L36_0D00110, C5L36_0E03210, C5L36_0C08090, C5L36_0C02880, C5L36_0C06970.
Ethanol <=> Acetaldehyde. Ethanol + NAD+ <=> Acetaldehyde + NADH + H+ (R00754, EC 1.1.1.1). Catalysed by S-(hydroxymethyl)glutathione dehydrogenase / alcohol dehydrogenase: C5L36_0B03400; alcohol dehydrogenase, propanol-preferring: C5L36_0C08610, C5L36_0B10480, C5L36_0C10060.
(R)-S-Lactoylglutathione => (R)-Lactate. (R)-S-Lactoylglutathione + H2O <=> Glutathione + (R)-Lactate (R01736, EC 3.1.2.6). Catalysed by hydroxyacylglutathione hydrolase: C5L36_0C10320.
(R)-S-Lactoylglutathione <=> Methylglyoxal. (R)-S-Lactoylglutathione <=> Glutathione + Methylglyoxal (R02530, EC 4.4.1.5). Catalysed by lactoylglutathione lyase: C5L36_0A01040, C5L36_0A01050.

The pathway described above: Pyruvate metabolism - Pichia kudriavzevii
KEGG pathway pkz00620
Class: Metabolism > Carbohydrate metabolism

Modules complete in this genome
Pyruvate oxidation, pyruvate => acetyl-CoA (M00307)
